UMP biosynthesis via salvage pathway in Fervidicoccus fontis Kam940

Class: Pyrimidine metabolism. Proteins placed by automatic annotation (unreviewed entries).

Sub-pathway: uracil from uridine (phosphorylase route)
Step 1 of 1: uridine phosphorylase (EC 2.4.2.3); pyrimidine-nucleoside phosphorylase (EC 2.4.2.2). Genes: FFONT_0117 (H9ZZF2)
  uridine + phosphate = alpha-D-ribose 1-phosphate + uracil [RHEA:24388]
